Nutrient uptake > sulfur assimilation > sulfate assimilation > APS kinase
Chondrus crispus, MapMan bin assignment (Mercator4 X4, Ensembl Plants 39)

Identifier: 25.2.1.2
Parent bin: Nutrient uptake > sulfur assimilation > sulfate assimilation

Genes assigned to this bin (1):
- CHC_T00009458001 (Adenylyl-sulfate kinase, APSK)
